# Solute transport > carrier-mediated transport > MFS superfamily > SP family > hexose transporter (VGT)

Organism: Acer truncatum
Source: MapMan bin assignment (PLAZA 5.0)

Genes assigned to this bin (2):
- Atru.chr3.3990
- Atru.chr12.1977

Identifier: 24.2.2.1.2
Parent bin: Solute transport > carrier-mediated transport > MFS superfamily > SP family
